Inorganic Ion Transport and Metabolism in Methanococcus aeolicus Nankai-3
Subsystem of KBase model GCF_000017185.1, a genome-scale metabolic model of Methanococcus aeolicus Nankai-3. It holds 6 reactions and 8 genes.
The model file names no subsystems; reactions are grouped by the subsystem or pathway that their identifiers have in BiGG, VMH, KEGG or MetaCyc, so a group may be only a fragment of its pathway.

1. Cadmium-translocating P-type ATPase (rxn05516_c0), EC 3.6.3.3, 3.6.3.46, 3.A.3.-.-
   H2O [cytosol] + ATP [cytosol] + Cd2+ [cytosol] -> ADP [cytosol] + Phosphate [cytosol] + H+ [cytosol] + Cd2+ [extracellular space]
   Genes: MAEO_RS01675 and MAEO_RS01480

2. iron (II) transport via ABC system (rxn05555_c0)
   H2O [cytosol] + ATP [cytosol] + Fe2+ [extracellular space] -> ADP [cytosol] + Phosphate [cytosol] + H+ [cytosol] + Fe2+ [cytosol]
   Genes: feoB [MAEO_RS03665]

3. phosphate-transporting ATPase (rxn05145_c0), EC 3.6.3.27, 3.A.1.7.-, 7.3.2.1
   H2O [cytosol] + ATP [cytosol] + Phosphate [extracellular space] <-> ADP [cytosol] + 2 Phosphate [cytosol] + H+ [cytosol]
   Genes: pstB [MAEO_RS02840] and pstC [MAEO_RS02830] and MAEO_RS01350 and pstA [MAEO_RS02835] and MAEO_RS06905

4. ATP phosphohydrolase (ferric-ion-transporting) (rxn05195_c0), EC 3.6.3.30, 7.2.2.e
   H2O [cytosol] + ATP [cytosol] + fe3 [extracellular space] -> ADP [cytosol] + Phosphate [cytosol] + H+ [cytosol] + fe3 [cytosol]

5. Mercury (Hg+2) ABC transporter (rxn10343_c0)
   H2O [cytosol] + ATP [cytosol] + Hg2+ [cytosol] -> ADP [cytosol] + Phosphate [cytosol] + H+ [cytosol] + Hg2+ [extracellular space]
   Genes: MAEO_RS01675 and MAEO_RS01480

6. Zn2+-exporting ATPase (rxn13918_c0), EC 3.6.3.5, 7.2.2.j
   ADP [cytosol] + Phosphate [cytosol] + Zn2+ [extracellular space] + H+ [cytosol] -> H2O [cytosol] + ATP [cytosol] + Zn2+ [cytosol]